Pathway: Glycosphingolipid biosynthesis - ganglio series - Anopheles darlingi (American malaria mosquito)
KEGG pathway adar00604
Organism: Anopheles darlingi (American malaria mosquito) (Eukaryotes > Animals > Insects > Diptera)
Projected from a reference pathway through KEGG orthologs, so not all of it need apply to this organism.
Only part of this genome's gene assignments is listed here.
Class: Metabolism > Glycan biosynthesis and metabolism

Reactions
- GM1 => GM2. GM1 + H2O <=> GM2 + D-Galactose (R06010, EC 3.2.1.23). Catalysed by beta-galactosidase: 125949515.
- GM2 => GM3. GM2 + H2O <=> GM3 + N-Acetyl-D-galactosamine (R06004, EC 3.2.1.52). Catalysed by hexosaminidase: 125948697.

Other genes on the map
- 125956038: MFS transporter, PAT family, solute carrier family 33 (acetyl-CoA transportor), member 1 [K03372; EC 2.3.1.-]
